DTTP biosynthesis in Devosia chinhatensis

Class: Pyrimidine metabolism. Proteins placed by automatic annotation (unreviewed entries).

Member: thymidylate synthase (EC 2.1.1.45). Genes: thyA (VE26_09245, A0A0F5FM99)
  dUMP + (6R)-5,10-methylene-5,6,7,8-tetrahydrofolate = 7,8-dihydrofolate + dTMP [RHEA:12104]
